Organism: Hwangdonia SCSIO 19198, genome GCF_032814565.1 (Bacteroidota); 11 of 12 orthologous groups of one pathway present.

- ArgA, N-acetylglutamate synthase (COG1246; EC 2.3.1.1): RNZ46_RS08150 (WP_316984888.1, 160 aa), RNZ46_RS16870 (WP_316983342.1, 163 aa)
- ArgB, N-acetylglutamate kinase (COG0548; EC 2.7.2.8): RNZ46_RS09415 (WP_316981958.1, 258 aa)
- ArgC, N-acetyl-gamma-glutamylphosphate reductase (COG0002; EC 1.2.1.38): RNZ46_RS09395 (WP_316981954.1, 328 aa)
- ArgD, Acetylornithine aminotransferase (COG0160; EC 2.6.1.11): RNZ46_RS02570 (WP_316983829.1, 1008 aa)
- ArgD, Acetylornithine aminotransferase (COG4992; EC 2.6.1.11;EC 2.6.1.17): RNZ46_RS09405 (WP_316981956.1, 374 aa), RNZ46_RS11555 (WP_316982352.1, 395 aa), RNZ46_RS16590 (WP_316983288.1, 414 aa)
- ArgE, Acetylornithine deacetylase (COG0624; EC 3.5.1.16): RNZ46_RS04920 (WP_316984265.1, 462 aa), RNZ46_RS09420 (WP_316981959.1, 353 aa)
- CarA, Carbamoylphosphate synthase small subunit (COG0505; EC 6.3.5.5): RNZ46_RS09650 (WP_316981995.1, 367 aa)
- CarB, Carbamoylphosphate synthase large subunit (COG0458; EC 6.3.5.5): RNZ46_RS03245 (WP_316983955.1, 950 aa), RNZ46_RS15670 (WP_316983112.1, 322 aa)
- ArgF, Ornithine carbamoyltransferase (COG0078; EC 2.1.3.3): RNZ46_RS09410 (WP_316981957.1, 312 aa)
- ArgG, Argininosuccinate synthase (COG0137; EC 6.3.4.5): RNZ46_RS09390 (WP_316981953.1, 391 aa)
- ArgH, Argininosuccinate lyase (COG0165; EC 4.3.2.1): RNZ46_RS09425 (WP_316981960.1, 424 aa)
Not found in this genome: ArgJ (COG1364)

Pathway or system: Arginine biosynthesis.
